EMBL GEMs Martelella endophytica YC6887: Glycerolipid metabolism
Organism: Martelella endophytica YC6887
3 reactions and 5 genes.
The model file names no subsystems; reactions are grouped by the subsystem or pathway that their identifiers have in BiGG, VMH, KEGG or MetaCyc, so a group may be only a fragment of its pathway.

1. Alcohol dehydrogenase  glycerol  NADP, EC 1.1.1.72
   D-Glyceraldehyde + H+ + NADPH → Glycerol + NADP+  (cytosol)
   Genes: WP_045680736.1 or WP_045685102.1

2. Dihydroxyacetone kinase, EC 2.7.1.29
   ATP + Dihydroxyacetone → ADP + Dihydroxyacetone phosphate + H+  (cytosol)
   Genes: WP_045680982.1

3. D-Glyceraldehyde dehydrogenase, EC 1.2.1.3
   D-Glyceraldehyde + H2O + NAD+ → (R)-Glycerate + 2 H+ + NADH  (cytosol)
   Genes: WP_045679849.1 or WP_045684461.1